One subsystem of EMBL GEMs Methylomonas methanica MC09, a genome-scale metabolic model of Methylomonas methanica MC09: 31 reactions and 29 genes.
The model file names no subsystems; reactions are grouped by the subsystem or pathway that their identifiers have in BiGG, VMH, KEGG or MetaCyc, so a group may be only a fragment of its pathway.

1. Acetylornithine deacetylase, EC 3.5.1.16
   N2-Acetyl-L-ornithine + H2O → Acetate + Ornithine  (cytosol)

2. Ornithine carbamoyltransferase, EC 2.1.3.3
   Carbamoyl phosphate + Ornithine ⇌ L-Citrulline + H+ + Phosphate  (cytosol)
   Genes: WP_013819184.1

3. Argininosuccinate synthase, EC 6.3.4.5
   L-Aspartate + ATP + L-Citrulline → AMP + N(omega)-(L-Arginino)succinate + H+ + Diphosphate  (cytosol)
   Genes: WP_013820296.1

4. Argininosuccinate lyase, EC 4.3.2.1
   N(omega)-(L-Arginino)succinate ⇌ L-Arginine + Fumarate  (cytosol)
   Genes: WP_013820287.1

5. Arginine decarboxylase, EC 4.1.1.19
   L-Arginine + H+ → Agmatine + CO2  (cytosol)
   Genes: WP_013816919.1

6. Ornithine transaminase, EC 2.6.1.13
   2-Oxoglutarate + Ornithine → L-Glutamate + L-Glutamate 5-semialdehyde  (cytosol)
   Genes: WP_013820068.1

7. L-glutamate 5-semialdehyde dehydratase (spontaneous)
   L-Glutamate 5-semialdehyde → 1-Pyrroline-5-carboxylate + H+ + H2O  (cytosol)
   Genes: none (spontaneous)

8. 1-pyrroline-5-carboxylate dehydrogenase, EC 1.5.1.12
   1-Pyrroline-5-carboxylate + 2 H2O + NAD+ → L-Glutamate + H+ + NADH  (cytosol)
   Genes: WP_013820674.1

9. N-acetylglutamate synthase, EC 2.3.1.1
   Acetyl-CoA + L-Glutamate → N-Acetyl-L-glutamate + CoA + H+  (cytosol)
   Genes: WP_013817182.1 or WP_013820288.1

10. Acetylglutamate kinase, EC 2.7.2.8
   N-Acetyl-L-glutamate + ATP → N-Acetyl-L-glutamyl 5-phosphate + ADP  (cytosol)
   Genes: WP_013819924.1

11. N-acetyl-g-glutamyl-phosphate reductase, EC 1.2.1.38
   N-Acetyl-L-glutamate 5-semialdehyde + NADP+ + Phosphate ⇌ N-Acetyl-L-glutamyl 5-phosphate + H+ + NADPH  (cytosol)
   Genes: WP_013817499.1

12. Acetylornithine transaminase, EC 2.6.1.11
   N2-Acetyl-L-ornithine + 2-Oxoglutarate ⇌ N-Acetyl-L-glutamate 5-semialdehyde + L-Glutamate  (cytosol)
   Genes: WP_013819183.1 or WP_013820068.1

13. Glutamate 5-kinase, EC 2.7.2.11
   ATP + L-Glutamate → ADP + L-Glutamate 5-phosphate  (cytosol)
   Genes: WP_013819933.1

14. Glutamate-5-semialdehyde dehydrogenase, EC 1.2.1.41
   L-Glutamate 5-phosphate + H+ + NADPH → L-Glutamate 5-semialdehyde + NADP+ + Phosphate  (cytosol)
   Genes: WP_013821159.1 or WP_041365250.1

15. 2-keto-4-methylthiobutyrate transamination, EC 2.6.1.5, 2.6.1.57
   L-Glutamate + 2-keto-4-methylthiobutyrate → 2-Oxoglutarate + L-Methionine  (cytosol)
   Genes: WP_013820451.1

16. 4-aminobutyrate transaminase, EC 2.6.1.19
   4-Aminobutanoate + 2-Oxoglutarate → L-Glutamate + Succinic semialdehyde  (cytosol)
   Genes: WP_013819183.1

17. Succinate-semialdehyde dehydrogenase (NAD), EC 1.2.1.24
   H2O + NAD+ + Succinic semialdehyde → 2 H+ + NADH + Succinate  (cytosol)
   Genes: WP_013817300.1 or WP_013820269.1 or WP_013820349.1

18. Succinate-semialdehyde dehydrogenase (NADP), EC 1.2.1.79
   H2O + NADP+ + Succinic semialdehyde → 2 H+ + NADPH + Succinate  (cytosol)
   Genes: WP_013820269.1 or WP_013820349.1

19. Putrescine Transaminase, EC 2.6.1.82
   2-Oxoglutarate + Putrescine → 4-Aminobutanal + L-Glutamate  (cytosol)
   Genes: WP_013820068.1

20. Pyrroline-5-carboxylate reductase, EC 1.5.1.2
   1-Pyrroline-5-carboxylate + 2 H+ + NADPH → NADP+ + L-Proline  (cytosol)
   Genes: WP_013819927.1

21. Proline dehydrogenase, EC 1.5.99.8
   FAD + L-Proline → 1-Pyrroline-5-carboxylate + FADH2 + H+  (cytosol)
   Genes: WP_013820674.1

22. Adenosylmethionine decarboxylase, EC 4.1.1.50
   S-Adenosyl-L-methionine + H+ → S-Adenosylmethioninamine + CO2  (cytosol)
   Genes: WP_013820999.1

23. Spermidine synthase, EC 2.5.1.16
   S-Adenosylmethioninamine + Putrescine → 5-Methylthioadenosine + H+ + Spermidine  (cytosol)
   Genes: WP_013816918.1

24. Methylthioadenosine nucleosidase, EC 3.2.2.9
   5-Methylthioadenosine + H2O → 5-Methylthio-D-ribose + Adenine  (cytosol)
   Genes: WP_013820067.1

25. 5  methylthioadenosine phosphorylase, EC 2.4.2.28
   5-Methylthioadenosine + Phosphate → Adenine + 5-Methylthio-5-deoxy-D-ribose 1-phosphate  (cytosol)
   Genes: WP_013818938.1

26. 5-methylthioribose-1-phosphate isomerase, EC 5.3.1.23
   5-Methylthio-5-deoxy-D-ribose 1-phosphate ⇌ 5-Methylthio-5-deoxy-D-ribulose 1-phosphate  (cytosol)
   Genes: WP_013818394.1

27. 5-Methylthio-5-deoxy-D-ribulose 1-phosphate dehydratase, EC 4.2.1.109
   5-Methylthio-5-deoxy-D-ribulose 1-phosphate → H2O + 2,3-diketo-5-methylthio-1-phosphopentane  (cytosol)
   Genes: WP_013821157.1

28. 2,3-diketo-5-methylthio-1-phosphopentane degradation reaction
   H2O + O2 + 2,3-diketo-5-methylthio-1-phosphopentane → Formate + 2 H+ + Phosphate + 2-keto-4-methylthiobutyrate  (cytosol)

29. Aminopeptidase (pro-gly)
   H2O + L-Prolinylglycine → Glycine + L-Proline  (cytosol)
   Genes: WP_013820761.1 or WP_013820960.1

30. Arginine decarboxylase, EC 4.1.1.19
   L-Arginine + H+ → Agmatine + CO2  (periplasm)
   Genes: WP_013816919.1

31. Carbamoyl-phosphate synthase (glutamine-hydrolysing), EC 6.3.5.5
   2 ATP + L-Glutamine + H2O + Bicarbonate → 2 ADP + Carbamoyl phosphate + L-Glutamate + 2 H+ + Phosphate  (cytosol)
   Genes: WP_013819894.1 or WP_013819895.1 or (WP_013819894.1 and WP_013819895.1)

Genes: WP_013819183.1, WP_013819924.1, WP_013817182.1, WP_013820288.1, WP_013820068.1, WP_013820999.1, WP_013817499.1, WP_013820761.1, WP_013820960.1, WP_013816919.1, WP_013820287.1, WP_013820296.1, WP_013819894.1, WP_013819895.1, WP_013821159.1, WP_041365250.1, WP_013819933.1, WP_013821157.1, WP_013820067.1, WP_013818938.1, WP_013818394.1, WP_013819184.1, WP_013820674.1, WP_013819927.1, WP_013816918.1, WP_013817300.1, WP_013820269.1, WP_013820349.1, WP_013820451.1

Subsystem: Arginine and proline metabolism